# Alcaligenes pakistanensis KUR1110

Carbohydrate-active enzymes of this genome, by CAZy family (locus or protein name [GenBank protein]).
Taxonomy ID: 1482717
Lineage: cellular organisms; Bacteria; Pseudomonadati; Pseudomonadota; Betaproteobacteria; Burkholderiales; Alcaligenaceae; Alcaligenes
Glycoside Hydrolases (GH) in 10 proteins; GlycosylTransferases (GT) in 36 proteins; Polysaccharide Lyases (PL) in 1 proteins; Carbohydrate Esterases (CE) in 2 proteins; Carbohydrate-Binding Modules (CBM) in 4 proteins

GH3
  ACMTAU_15185 (NagZ) [XOT94628.1]
GH23
  ACMTAU_03305 (fragment) [XOT96560.1]
  ACMTAU_05130 [XOT96847.1]
GH23+CBM50
  ACMTAU_19990 [XOT95369.1]
GH31
  ACMTAU_05725 [XOT96947.1]
GH73
  ACMTAU_08670 (FlgJ) [XOT97399.1]
GH88
  ACMTAU_10970 (fragment) [XOT97755.1]
GH102
  ACMTAU_02380 [XOT96396.1]
GH103
  ACMTAU_15330 (fragment) [XOT94654.1]
  ACMTAU_15325 (fragment) [XOT98464.1]
GT2
  ACMTAU_04650 (fragment) [XOT96768.1]
  ACMTAU_05410 (fragment) [XOT96893.1]
  ACMTAU_04645 [XOT96767.1]
  ACMTAU_22460 (fragment) [XOT95765.1]
  ACMTAU_08070 [XOT97316.1]
  ACMTAU_22465 (fragment) [XOT95766.1]
GT4
  ACMTAU_22515 [XOT95775.1]
  ACMTAU_08055 (fragment) [XOT97313.1]
  ACMTAU_04290 (fragment) [XOT96712.1]
  ACMTAU_04275 (fragment) [XOT96710.1]
  ACMTAU_04300 (fragment) [XOT96713.1]
  ACMTAU_22525 [XOT95777.1]
  ACMTAU_08060 (fragment) [XOT97314.1]
  ACMTAU_08090 (fragment) [XOT97319.1]
  ACMTAU_04270 (fragment) [XOT96709.1]
  ACMTAU_22520 [XOT95776.1]
  ACMTAU_04280 (fragment) [XOT96711.1]
  ACMTAU_08085 (fragment) [XOT97318.1]
  ACMTAU_22485 (fragment) [XOT95770.1]
  ACMTAU_08095 (fragment) [XOT97320.1]
GT9
  ACMTAU_02130 (WaaC) [XOT96363.1]
  ACMTAU_08110 (fragment) [XOT97322.1]
GT19
  ACMTAU_12910 (fragment) [XOT98360.1]
  ACMTAU_12905 (fragment) [XOT94280.1]
GT28
  ACMTAU_05595 (MurG) [XOT96927.1]
GT30
  ACMTAU_02140 (fragment) [XOT96365.1]
  ACMTAU_02135 (fragment) [XOT96364.1]
GT51
  ACMTAU_23865 [XOT95982.1]
  ACMTAU_20720 (MtgA) [XOT95482.1]
  ACMTAU_14095 (fragment) [XOT94473.1]
GT83
  ACMTAU_04655 (fragment) [XOT96769.1]
GT104
  ACMTAU_07315 (EarP) (fragment) [XOT98118.1]
  ACMTAU_07310 (fragment) [XOT98117.1]
  ACMTAU_07320 (EarP) (fragment) [XOT97194.1]
GT119
  ACMTAU_05590 (FtsW) [XOT96926.1]
  ACMTAU_20940 (RodA) [XOT95519.1]
PL12
  ACMTAU_22455 (fragment) [XOT95764.1]
CE4
  ACMTAU_14840 (PuuE) [XOT94581.1]
CE11
  ACMTAU_05625 (LpxC) [XOT96933.1]
CBM50
  ACMTAU_00295 [XOT96079.1]
  ACMTAU_03890 (LysM) [XOT96648.1]
  ACMTAU_13450 [XOT94371.1]